Regulon: LOC107415931 targets
Species: Ziziphus jujuba
Database: PlantRegMap
Product: probable WRKY transcription factor 3
Method: promoter motif matches that lie in conserved elements or pass the FunTFBS conservation filter

Targets with a functional binding site (FunTFBS) (20):
LOC107405028, LOC107411954, LOC107415231, LOC107415881, LOC107418218, LOC107418994, LOC107419876, LOC107423381, LOC107423531, LOC107424019, LOC107425860, LOC107427919, LOC107429863, LOC107430173, LOC107430769, LOC107432941, LOC107433345, LOC107433623, LOC107434739, LOC107435924

Targets with a motif in a conserved element (67):
LOC107403349, LOC107403899, LOC107403926, LOC107404098, LOC107404173, LOC107404248, LOC107405130, LOC107405410, LOC107405515, LOC107406256, LOC107406693, LOC107407047, LOC107407421, LOC107411109, LOC107411160, LOC107411904, LOC107412533, LOC107412732, LOC107414224, LOC107414228, LOC107415098, LOC107415331, LOC107415347, LOC107415796, LOC107415852,
LOC107417013, LOC107417055, LOC107418131, LOC107418190, LOC107418529, LOC107418631, LOC107418747, LOC107418903, LOC107419217, LOC107420654, LOC107420853, LOC107422093, LOC107422100, LOC107422953, LOC107422959, LOC107423923, LOC107424487, LOC107424504, LOC107424989, LOC107425064, LOC107425122, LOC107425282, LOC107426114, LOC107426149, LOC107427284,
LOC107428048, LOC107429636, LOC107430032, LOC107430171, LOC107430182, LOC107430240, LOC107430610, LOC107430655, LOC107431204, LOC107431411, LOC107432098, LOC107432292, LOC107432485, LOC107432777, LOC107433684, LOC107435267, LOC107435680
